# Protein export - Schlesneria sp. DSM 10557
KEGG pathway schl03060
Organism: Schlesneria sp. DSM 10557 (Prokaryotes > Bacteria > Planctomycetota > Schlesneria)
Genes are placed on KEGG's reference pathway by orthology. The organism may not use every step.
Only part of this genome's gene assignments is listed here.
Class: Genetic Information Processing > Folding, sorting and degradation

Genes
arsA (QJS52_16135): arsenite/tail-anchored protein-transporting ATPase [K01551; EC 7.3.2.7, 7.3.-.-]
QJS52_01220: preprotein translocase subunit SecA [K03070; EC 7.4.2.8]
secA2 (QJS52_19410): preprotein translocase subunit SecA [K03070; EC 7.4.2.8]
secA (QJS52_20905): preprotein translocase subunit SecA [K03070; EC 7.4.2.8]
secE (QJS52_18290): preprotein translocase subunit SecE [K03073]
secY (QJS52_18445): preprotein translocase subunit SecY [K03076]
ffh (QJS52_13020): signal recognition particle subunit SRP54 [K03106; EC 3.6.5.4]
ftsY (QJS52_00775): fused signal recognition particle receptor [K03110]
tatC (QJS52_19695): sec-independent protein translocase protein TatC [K03118]
yajC (QJS52_08310): preprotein translocase subunit YajC [K03210]
